Organism: Nitrosomonas oligotropha. Proteins placed by automatic annotation (unreviewed entries).

Member: anhydro-N-acetylmuramic acid kinase (EC 2.7.1.170). Genes: anmK (SAMN05216333_10685, A0A1H8MZC7)
  1,6-anhydro-N-acetyl-beta-muramate + ATP + H2O = N-acetyl-D-muramate 6-phosphate + ADP + H(+) [RHEA:24952]
Member: UDP-N-acetylmuramate L-alanyl-gamma-D-glutamyl-meso-2,6-diaminoheptanedioate ligase (EC 6.3.2.45). Genes: mpl (SAMN05216333_102150, A0A1H8KKV3)
  UDP-N-acetyl-alpha-D-muramate + L-alanyl-gamma-D-glutamyl-meso-2,6-diaminopimelate + ATP = UDP-N-acetyl-alpha-D-muramoyl-L-alanyl-gamma-D-glutamyl-meso-2,6-diaminopimelate + ADP + phosphate + H(+) [RHEA:29563]
Other members. Genes: nagZ (SAMN05216333_102170, A0A1H8KME8)

Pathway: peptidoglycan recycling (cell wall biogenesis) in Nitrosomonas oligotropha.
